Malonyl-CoA biosynthesis in Nitrosomonas communis

Class: Lipid metabolism. Proteins placed by automatic annotation (unreviewed entries).

Sub-pathway: malonyl-CoA from acetyl-CoA
Step 1 of 1: biotin carboxylase (EC 6.3.4.14). Genes: AAW31_05020 (A0A0F7KER8), SAMN05421863_102548 (A0A1I4QAZ4)
  N(6)-biotinyl-L-lysyl-[protein] + hydrogencarbonate + ATP = N(6)-carboxybiotinyl-L-lysyl-[protein] + ADP + phosphate + H(+) [RHEA:13501]
Step 1 of 1: acetyl-CoA carboxytransferase (EC 2.1.3.15). Genes: accA (AAW31_08680, A0A0F7KBR4), accD (AAW31_15700, A0A0F7KII4), accA (SAMN05421863_1005133, A0A1I4L3A1), accD (SAMN05421863_101336, A0A1I4N599)
  N(6)-carboxybiotinyl-L-lysyl-[protein] + acetyl-CoA = N(6)-biotinyl-L-lysyl-[protein] + malonyl-CoA [RHEA:54728]
